Arginine biosynthesis in Coraliomargarita akajimensis DSM 45221

Genome GCF_000025905.1 (Verrucomicrobiota); 11 of 12 orthologous groups present.

- ArgA, N-acetylglutamate synthase (COG1246; EC 2.3.1.1): CAKA_RS03745 (WP_013042520.1, 431 aa), CAKA_RS15710 (WP_013042246.1, 161 aa)
- ArgJ, Glutamate N-acetyltransferase (ornithine transacetylase) (COG1364; EC 2.3.1.1;EC 2.3.1.35): CAKA_RS00770 (WP_013041916.1, 411 aa)
- ArgB, N-acetylglutamate kinase (COG0548; EC 2.7.2.8): CAKA_RS00765 (WP_013041915.1, 297 aa), CAKA_RS03745 (WP_013042520.1, 431 aa)
- ArgC, N-acetyl-gamma-glutamylphosphate reductase (COG0002; EC 1.2.1.38): CAKA_RS00775 (WP_013041917.1, 340 aa)
- ArgD, Acetylornithine aminotransferase (COG4992; EC 2.6.1.11;EC 2.6.1.17): CAKA_RS00760 (WP_013041914.1, 394 aa)
- ArgE, Acetylornithine deacetylase (COG0624; EC 3.5.1.16): CAKA_RS05650 (WP_013042901.1, 389 aa), CAKA_RS14740 (WP_013044693.1, 458 aa)
- CarA, Carbamoylphosphate synthase small subunit (COG0505; EC 6.3.5.5): CAKA_RS09835 (WP_013043718.1, 386 aa)
- CarB, Carbamoylphosphate synthase large subunit (COG0458; EC 6.3.5.5): CAKA_RS12450 (WP_013044244.1, 1078 aa)
- ArgF, Ornithine carbamoyltransferase (COG0078; EC 2.1.3.3): CAKA_RS00755 (WP_013041913.1, 312 aa)
- ArgG, Argininosuccinate synthase (COG0137; EC 6.3.4.5): CAKA_RS11985 (WP_013044151.1, 417 aa)
- ArgH, Argininosuccinate lyase (COG0165; EC 4.3.2.1): CAKA_RS15085 (WP_013044764.1, 467 aa)
Not found in this genome: ArgD (COG0160)
